adenine and adenosine salvage VI

Organism: Zea mays Il14H
Source: MaizeGDB_E2P2_Il14H E2P2 pathway table (computationally predicted pathway/genome database)

Identifier: PWY-6619
Pathway class: Adenine and Adenosine Salvage
Evidence in the reference record: computational

Summary (from the reference record of this pathway):
Adenosine nucleotides can be synthesized de novo. In that route AMP (AMP) is synthesized via inosine-5'-phosphate (IMP) and adenylo-succinate, which is converted to AMP by the action of adenylosuccinate lyase (see adenosine nucleotides de novo biosynthesis). Note that the free base adenine or the ribonucleoside adenosine are not produced via the de novo pathway. Many organisms can also recycle adenosine nucleotides by a combination of degradation and salvage pathways. The degradation pathways are responsible for the conversion of the nucleotides to the nucleoside (adenosine) and free base form (adenine), and further degradation to compounds that can be catabolized to basic building blocks (for example, see adenosine nucleotides degradation II). However, both adenosine and adenine can be salvaged by certain enzymes, and be converted back to nucleotide form. The enzyme adenosine kinase (EC 2.7.1.20) can phosphorylate adenosine directly to the mono-nucleotide AMP. The enzyme has been described in bacteria, yeast, plants and animals [PMID 5092557, 8577746, 11115893, 16511094, 17869216, 19329636]. Other routes from adenosine to AMP involve two steps, and are described in adenine and adenosine salvage I and adenine and adenosine salvage II. Either of these routes enables the organism to salvage the degradation products of adenosine nucleotides, and recycle them back to nucleotide form.

Reactions in order:
1. adenosine + ATP => H+ + AMP + ADP (EC 2.7.1.20; ADENOSINE-KINASE-RXN)
   enzyme: adenosine kinase, encoded by Zm00028ab078330, Zm00028ab190660, Zm00028ab255100

Genes (3): Zm00028ab078330, Zm00028ab190660, Zm00028ab255100
